Transport, extracellular in Streptococcus equi subsp zooepidemicus ATCC 35246 (part 3 of 3)
Subsystem of AGORA2 Streptococcus equi subsp zooepidemicus ATCC 35246, a genome-scale metabolic model of Streptococcus equi subsp zooepidemicus ATCC 35246, version 2.01. It holds 446 reactions and 115 genes.

reaction | equation | compartment | EC | gene rule | PMID
ODSM_GLTMNte: beta-glucuronidase reaction product export O-Desmethylgalantamine | O-Desmethylgalantamine [cytosol] => O-Desmethylgalantamine [extracellular space] | several | - | - | -
OH_ETR_GLCt2: Glucuronate transport in via proton symport Etravarine Monohydroxylated Glucuronide (M7) | H+ [extracellular space] + Etravarine Monohydroxylated Glucuronide (M7) [extracellular space] => H+ [cytosol] + Etravarine Monohydroxylated Glucuronide (M7) [cytosol] | several | - | - | -
OH_ETRte: beta-glucuronidase reaction product export Etravarine Monohydroxylated (M1  M2  M3) | Etravarine Monohydroxylated (M1, M2, M3) [cytosol] => Etravarine Monohydroxylated (M1, M2, M3) [extracellular space] | several | - | - | -
OH_PBL_GLCt2: Glucuronate transport in via proton symport Phenobarbital O-Glucuronide | H+ [extracellular space] + Phenobarbital O-Glucuronide [extracellular space] => H+ [cytosol] + Phenobarbital O-Glucuronide [cytosol] | several | - | - | -
OH_PBLte: beta-glucuronidase reaction product export P-Hydroxyphenobarbital | P-Hydroxyphenobarbital [cytosol] => P-Hydroxyphenobarbital [extracellular space] | several | - | - | -
PHEt2r: L-phenylalanine reversible transport via proton symport | H+ [extracellular space] + L-phenylalanine [extracellular space] <=> H+ [cytosol] + L-phenylalanine [cytosol] | several | - | - | -
PHPPA_GLCt2: Glucuronate transport in via proton symport 3-(3-Hydroxyphenyl)Propionate Glucuronide | H+ [extracellular space] + 3-(3-Hydroxyphenyl)Propionate Glucuronide [extracellular space] => H+ [cytosol] + 3-(3-Hydroxyphenyl)Propionate Glucuronide [cytosol] | several | - | - | -
PHPPAte: beta-glucuronidase reaction product export 3-(3-hydroxyphenyl)propionate | p-hydroxyphenylpropionic acid [cytosol] => p-hydroxyphenylpropionic acid [extracellular space] | several | - | - | -
PHTN_GLCt2: Glucuronate transport in via proton symport Phenacetin Glucuronide | H+ [extracellular space] + Phenacetin Glucuronide [extracellular space] => H+ [cytosol] + Phenacetin Glucuronide [cytosol] | several | - | - | -
PIabc: phosphate transport via ABC system | ATP [cytosol] + H2O [cytosol] + phosphate [extracellular space] => ADP [cytosol] + H+ [cytosol] + 2 phosphate [cytosol] | several | 3.6.3.27 | (SESEC_RS06945 or SESEC_RS04800) and (SESEC_RS06930 or SESEC_RS04820 or SESEC_RS04815) and (SESEC_RS04805 or SESEC_RS06940) and (SESEC_RS06935 or SESEC_RS04810) | -
PIt7ir | 3 Sodium [extracellular space] + phosphate [extracellular space] => 3 Sodium [cytosol] + phosphate [cytosol] | several | - | SESEC_RS02360 | -
PNTOabc: Pantothenate transport via ECF transporter | ATP [cytosol] + H2O [cytosol] + (R)-Pantothenate [extracellular space] => ADP [cytosol] + H+ [cytosol] + phosphate [cytosol] + (R)-Pantothenate [cytosol] | several | - | 1051072.7.1024.peg | -
PNTOt2: Pantothenate reversible transport via proton symport | H+ [extracellular space] + (R)-Pantothenate [extracellular space] <=> H+ [cytosol] + (R)-Pantothenate [cytosol] | several | - | - | -
PROB_GLCt2: Glucuronate transport in via proton symport Probenecid Acyl Beta-D-Glucuronide | H+ [extracellular space] + Probenecid Acyl Beta-D-Glucuronide [extracellular space] => H+ [cytosol] + Probenecid Acyl Beta-D-Glucuronide [cytosol] | several | - | - | -
PROBte: beta-glucuronidase reaction product export Probenecid | Probenecid [cytosol] => Probenecid [extracellular space] | several | - | - | -
PRONT_GLCt2: Glucuronate transport in via proton symport Prontosil Glucuronide | H+ [extracellular space] + Prontosil Glucuronide [extracellular space] => H+ [cytosol] + Prontosil Glucuronide [cytosol] | several | - | - | -
PRONTte: beta-glucuronidase reaction product export Prontosil | Prontosil [cytosol] => Prontosil [extracellular space] | several | - | - | -
PROPL_GLCt2: Glucuronate transport in via proton symport Propranolol Glucuronide | H+ [extracellular space] + Propranolol Glucuronide [extracellular space] => H+ [cytosol] + Propranolol Glucuronide [cytosol] | several | - | - | -
PROPLte: beta-glucuronidase reaction product export Propranolol | Propranolol [cytosol] => Propranolol [extracellular space] | several | - | - | -
PROabc: L-proline transport via ABC system | ATP [cytosol] + H2O [cytosol] + L-proline [extracellular space] => ADP [cytosol] + H+ [cytosol] + phosphate [cytosol] + L-proline [cytosol] | several | - | SESEC_RS05475 or SESEC_RS05470 | -
PRX_MII_GLCt2: Glucuronate transport in via proton symport Paroxetine Mii Glucuronide | H+ [extracellular space] + Paroxetine Mii Glucuronide [extracellular space] => H+ [cytosol] + Paroxetine Mii Glucuronide [cytosol] | several | - | - | -
PRX_MIIte: beta-glucuronidase reaction product export Paroxetine Mii | Paroxetine Mii [cytosol] => Paroxetine Mii [extracellular space] | several | - | - | -
PRX_MI_GLCt2: Glucuronate transport in via proton symport Paroxetine Mi Glucuronide | H+ [extracellular space] + Paroxetine Mi Glucuronide [extracellular space] => H+ [cytosol] + Paroxetine Mi Glucuronide [cytosol] | several | - | - | -
PRX_MIte: beta-glucuronidase reaction product export Paroxetine Mi | Paroxetine Mi [cytosol] => Paroxetine Mi [extracellular space] | several | - | - | -
PTRCabc: Putrescine-ABC transport | ATP [cytosol] + H2O [cytosol] + Putrescine [extracellular space] => ADP [cytosol] + H+ [cytosol] + phosphate [cytosol] + Putrescine [cytosol] | several | 3.6.3.31 | SESEC_RS05565 and unknown genes and SESEC_RS05575 and SESEC_RS05570 and unknown gene and SESEC_RS05560 | -
PTVSTGLUCt2: Glucuronate transport in via proton symport pitavastatin-glucuronide | H+ [extracellular space] + pitavastatin-glucuronide [extracellular space] => H+ [cytosol] + pitavastatin-glucuronide [cytosol] | several | - | - | -
PTVSTte: beta-glucuronidase reaction product export pitavastatin | pitavastatin [cytosol] => pitavastatin [extracellular space] | several | - | - | -
PVSGLUCt2: Glucuronate transport in via proton symport pravastatin glucuronide | H+ [extracellular space] + pravastatin glucuronide [extracellular space] => H+ [cytosol] + pravastatin glucuronide [cytosol] | several | - | - | -
PVSte: beta-glucuronidase reaction product export pravastatin | pravastatin [cytosol] => pravastatin [extracellular space] | several | - | - | -
PYDXNabc: Pyridoxine transport via ECF transporter | ATP [cytosol] + H2O [cytosol] + Pyridoxine [extracellular space] => ADP [cytosol] + H+ [cytosol] + phosphate [cytosol] + Pyridoxine [cytosol] | several | - | 1051072.7.1034_17.peg or 1051072.7.1906_18.peg or 1051072.7.1907_18.peg | -
R406_GLCt2: Glucuronate transport in via proton symport Lactam N-Glucuronide Of R406 | H+ [extracellular space] + Lactam N-Glucuronide Of R406 [extracellular space] => H+ [cytosol] + Lactam N-Glucuronide Of R406 [cytosol] | several | - | - | -
R406te: beta-glucuronidase reaction product export R406 | R406 [cytosol] => R406 [extracellular space] | several | - | - | -
R529_GLCt2: Glucuronate transport in via proton symport Glucuronide R529 | H+ [extracellular space] + Glucuronide R529 [extracellular space] => H+ [cytosol] + Glucuronide R529 [cytosol] | several | - | - | -
R529te: beta-glucuronidase reaction product export R529 | R529 [cytosol] => R529 [extracellular space] | several | - | - | -
REGFNBte: beta-glucuronidase reaction product export regorafenib | Regorafenib [cytosol] => Regorafenib [extracellular space] | several | - | - | -
REP_GLCt2: Glucuronate transport in via proton symport Repaglinide Acyl-Beta-D-Glucuronide | H+ [extracellular space] + Repaglinide Acyl-Beta-D-Glucuronide [extracellular space] => H+ [cytosol] + Repaglinide Acyl-Beta-D-Glucuronide [cytosol] | several | - | - | -
REPte: beta-glucuronidase reaction product export Repaglinide | Repaglinide [cytosol] => Repaglinide [extracellular space] | several | - | - | -
RIBFLVt2r: riboflavin transport in via proton symport reversible | H+ [extracellular space] + Riboflavin [extracellular space] <=> H+ [cytosol] + Riboflavin [cytosol] | several | - | SESEC_RS08470 | -
RIBFLVt3: Riboflavin Transport (ATP Dependent) | ATP [cytosol] + H2O [cytosol] + Riboflavin [extracellular space] => ADP [cytosol] + H+ [cytosol] + phosphate [cytosol] + Riboflavin [cytosol] | several | - | 1051072.7.1781.peg | -
RPN_104557_CB_GLCt2: Glucuronate transport in via proton symport SKF 104557 Carbamyl Glucuronide | H+ [extracellular space] + SKF 104557 Carbamyl Glucuronide [extracellular space] => H+ [cytosol] + SKF 104557 Carbamyl Glucuronide [cytosol] | several | - | - | -
RPN_104557te: beta-glucuronidase reaction product export SKF 104557  (N-Despropyl Ropinirole) | SKF 104557 (N-Despropyl Ropinirole) [cytosol] => SKF 104557 (N-Despropyl Ropinirole) [extracellular space] | several | - | - | -
RPN_96990_GLCt2: Glucuronate transport in via proton symport SKF 96990 Glucuronide | H+ [extracellular space] + SKF 96990 Glucuronide [extracellular space] => H+ [cytosol] + SKF 96990 Glucuronide [cytosol] | several | - | - | -
RPN_96990te: beta-glucuronidase reaction product export SKF 96990 | SKF 96990 [cytosol] => SKF 96990 [extracellular space] | several | - | - | -
RPN_OH_GLCt2: Glucuronate transport in via proton symport SKF 89124 Glucuronide | H+ [extracellular space] + SKF 89124 Glucuronide [extracellular space] => H+ [cytosol] + SKF 89124 Glucuronide [cytosol] | several | - | - | -
RPN_OHte: beta-glucuronidase reaction product export Hydroxy Ropinirole | Hydroxy Ropinirole [cytosol] => Hydroxy Ropinirole [extracellular space] | several | - | - | -
RSVGLUCt2: Glucuronate transport in via proton symport rosuvastatin-glucuronide | H+ [extracellular space] + rosuvastatin-glucuronide [extracellular space] => H+ [cytosol] + rosuvastatin-glucuronide [cytosol] | several | - | - | -
RSVte: beta-glucuronidase reaction product export rosuvastatin | rosuvastatin [cytosol] => rosuvastatin [extracellular space] | several | - | - | -
R_6OH_WARF_GLCt2: Glucuronate transport in via proton symport R-6-Hydroxywarfarin Glucuronate | R-6-Hydroxywarfarin Glucuronate [extracellular space] + H+ [extracellular space] => R-6-Hydroxywarfarin Glucuronate [cytosol] + H+ [cytosol] | several | - | - | -
R_6OH_WARFte: beta-glucuronidase reaction product export R-6-Hydroxywarfarin | R-6-Hydroxywarfarin [cytosol] => R-6-Hydroxywarfarin [extracellular space] | several | - | - | -
R_7OH_WARF_GLCt2: Glucuronate transport in via proton symport R-7-Hydroxy Warfarin Glucuronate | R-7-Hydroxy Warfarin Glucuronate [extracellular space] + H+ [extracellular space] => R-7-Hydroxy Warfarin Glucuronate [cytosol] + H+ [cytosol] | several | - | - | -
R_7OH_WARFte: beta-glucuronidase reaction product export R-7-Hydroxywarfarin | R-7-Hydroxywarfarin [cytosol] => R-7-Hydroxywarfarin [extracellular space] | several | - | - | -
R_8OH_WARF_GLCt2: Glucuronate transport in via proton symport R-8-Hydroxywarfarin Glucuronate | R-8-Hydroxywarfarin Glucuronate [extracellular space] + H+ [extracellular space] => R-8-Hydroxywarfarin Glucuronate [cytosol] + H+ [cytosol] | several | - | - | -
R_8OH_WARFte: beta-glucuronidase reaction product export R-8-Hydroxywarfarin | R-8-Hydroxywarfarin [cytosol] => R-8-Hydroxywarfarin [extracellular space] | several | - | - | -
SALCpts: salicin transport via PEP:Pyr PTS | Phosphoenolpyruvate [cytosol] + Salicin [extracellular space] => Pyruvate [cytosol] + Salicin 6-phosphate [cytosol] | several | - | SESEC_RS06980 and SESEC_RS06980 and unknown gene and SESEC_RS04105 and SESEC_RS06980 | -
SBTpts: D sorbitol transport via PEPPyr PTS | Phosphoenolpyruvate [cytosol] + D-glucitol [extracellular space] => Pyruvate [cytosol] + D-Sorbitol 6-phosphate [cytosol] | several | - | SESEC_RS01095 and SESEC_RS01105 and unknown gene and SESEC_RS04105 and SESEC_RS01100 | -
SB_611855te: beta-glucuronidase reaction product export Sb-611855 (Intermediate Of M3) | Sb-611855 (Intermediate Of M3) [cytosol] => Sb-611855 (Intermediate Of M3) [extracellular space] | several | - | - | -
SB_Yte: beta-glucuronidase reaction product export Sb_Y (Intermediate Of M4) | Sb_Y (Intermediate Of M4) [cytosol] => Sb_Y (Intermediate Of M4) [extracellular space] | several | - | - | -
SCH_488128t2: Glucuronate transport in via proton symport SCH 488128 | H+ [extracellular space] + SCH 488128 [extracellular space] => H+ [cytosol] + SCH 488128 [cytosol] | several | - | - | -
SCH_57871_GLCt2: Glucuronate transport in via proton symport SCH 57871 Glucuronide | H+ [extracellular space] + SCH 57871 Glucuronide [extracellular space] => H+ [cytosol] + SCH 57871 Glucuronide [cytosol] | several | - | - | -
SCH_57871te: beta-glucuronidase reaction product export SCH 57871 | SCH 57871 [cytosol] => SCH 57871 [extracellular space] | several | - | - | -
SERt2r: L-serine reversible transport via proton symport | H+ [extracellular space] + L-serine [extracellular space] <=> H+ [cytosol] + L-serine [cytosol] | several | - | - | -
SFND_1689_GLCt2: Glucuronate transport in via proton symport Nw 1689 Acyl Glucuronide | H+ [extracellular space] + Nw 1689 Acyl Glucuronide [extracellular space] => H+ [cytosol] + Nw 1689 Acyl Glucuronide [cytosol] | several | - | - | -
SFND_1689te: beta-glucuronidase reaction product export Nw 1689 (N-Dealkylated Safinamide) | Nw 1689 (N-Dealkylated Safinamide) [cytosol] => Nw 1689 (N-Dealkylated Safinamide) [extracellular space] | several | - | - | -
SFTZ_GLCt2: Glucuronate transport in via proton symport Sulfathiazole Glucuronide | H+ [extracellular space] + Sulfathiazole Glucuronide [extracellular space] => H+ [cytosol] + Sulfathiazole Glucuronide [cytosol] | several | - | - | -
SFTZte: beta-glucuronidase reaction product export Sulfathiazole | Sulfathiazole [cytosol] => Sulfathiazole [extracellular space] | several | - | - | -
SHEMEabc: Siroheme transport via ABC system | ATP [cytosol] + H2O [cytosol] + Siroheme [extracellular space] => ADP [cytosol] + H+ [cytosol] + phosphate [cytosol] + Siroheme [cytosol] | several | - | - | -
SIMVGLUCt2: Glucuronate transport in via proton symport simvastatin-acyl-glucuronide | H+ [extracellular space] + simvastatin-acyl-glucuronide [extracellular space] => H+ [cytosol] + simvastatin-acyl-glucuronide [cytosol] | several | - | - | -
SMAP_GLCt2: Glucuronate transport in via proton symport 2-Sulfamoylacetylphenol Glucuronide | H+ [extracellular space] + 2-Sulfamoylacetylphenol Glucuronide [extracellular space] => H+ [cytosol] + 2-Sulfamoylacetylphenol Glucuronide [cytosol] | several | - | - | -
SMAPte: beta-glucuronidase reaction product export 2-Sulfamoylacetylphenol | 2-Sulfamoylacetylphenol [cytosol] => 2-Sulfamoylacetylphenol [extracellular space] | several | - | - | -
SMVACIDte: beta-glucuronidase reaction product export simvastatin dihydroxy acid form | simvastatin dihydroxy acid form [cytosol] => simvastatin dihydroxy acid form [extracellular space] | several | - | - | -
SN38Gt2: Glucuronate transport in via proton symport SN38 glucuronide | H+ [extracellular space] + SN38 glucuronide [extracellular space] => H+ [cytosol] + SN38 glucuronide [cytosol] | several | - | - | -
SN38te: beta-glucuronidase reaction product export SN-38 (active metabolite of irinotecan) | SN-38 [cytosol] => SN-38 [extracellular space] | several | - | - | -
SO4t2: sulfate transport in via proton symport | H+ [extracellular space] + sulfate [extracellular space] <=> H+ [cytosol] + sulfate [cytosol] | several | - | - | -
SPMDabc: spermidine transport via ABC system | ATP [cytosol] + H2O [cytosol] + Spermidine [extracellular space] => ADP [cytosol] + H+ [cytosol] + phosphate [cytosol] + Spermidine [cytosol] | several | 3.6.3.31 | unknown gene and SESEC_RS05570 and SESEC_RS05560 and SESEC_RS05575 and unknown gene and SESEC_RS05565 and unknown gene | -
SPZ_GLCt2: Glucuronate transport in via proton symport Sulfinpyrazone Glucuronide | H+ [extracellular space] + Sulfinpyrazone Glucuronide [extracellular space] => H+ [cytosol] + Sulfinpyrazone Glucuronide [cytosol] | several | - | - | -
SPZ_SFN_GLCt2: Glucuronate transport in via proton symport Sulfinpyrazone Sulfone Glucuronide | H+ [extracellular space] + Sulfinpyrazone Sulfone Glucuronide [extracellular space] => H+ [cytosol] + Sulfinpyrazone Sulfone Glucuronide [cytosol] | several | - | - | -
SPZ_SFNte: beta-glucuronidase reaction product export Sulfinpyrazone Sulfone | Sulfinpyrazone Sulfone [cytosol] => Sulfinpyrazone Sulfone [extracellular space] | several | - | - | -
SPZte: beta-glucuronidase reaction product export Sulfinpyrazone | Sulfinpyrazone [cytosol] => Sulfinpyrazone [extracellular space] | several | - | - | -
STG_M3t2: Glucuronate transport in via proton symport Sitagliptin M3 (Ether Glucuronide Conjugate Of A Hydroxylated Derivative) | H+ [extracellular space] + Sitagliptin M3 (Ether Glucuronide Conjugate Of A Hydroxylated Derivative) [extracellular space] => H+ [cytosol] + Sitagliptin M3 (Ether Glucuronide Conjugate Of A Hydroxylated Derivative) [cytosol] | several | - | - | -
STG_M4t2: Glucuronate transport in via proton symport Sitagliptin M4 (N-Carbomyl Glucuronide Conjugate) | H+ [extracellular space] + Sitagliptin M4 (N-Carbomyl Glucuronide Conjugate) [extracellular space] => H+ [cytosol] + Sitagliptin M4 (N-Carbomyl Glucuronide Conjugate) [cytosol] | several | - | - | -
STGte: beta-glucuronidase reaction product export Sitagliptin | Sitagliptin [cytosol] => Sitagliptin [extracellular space] | several | - | - | -
SUCCt2r: succinate transport via proton symport | H+ [extracellular space] + Succinate [extracellular space] <=> H+ [cytosol] + Succinate [cytosol] | several | - | - | -
SUCpts: sucrose transport via PEP:Pyr PTS | Phosphoenolpyruvate [cytosol] + Sucrose [extracellular space] => Pyruvate [cytosol] + Sucrose 6-phosphate [cytosol] | several | 2.7.1.69 | SESEC_RS01805 and unknown gene and SESEC_RS04105 and SESEC_RS01805 | -
S_4OH_WARF_GLCt2: Glucuronate transport in via proton symport S-4-Hydroxywarfarin Glucuronate | S-4-Hydroxywarfarin Glucuronate [extracellular space] + H+ [extracellular space] => S-4-Hydroxywarfarin Glucuronate [cytosol] + H+ [cytosol] | several | - | - | -
S_4OH_WARFte: beta-glucuronidase reaction product export S-4-Hydroxywarfarin | S-4-Hydroxywarfarin [cytosol] => S-4-Hydroxywarfarin [extracellular space] | several | - | - | -
S_6OH_WARF_GLCt2: Glucuronate transport in via proton symport S-6-Hydroxywarfarin Glucuronate | S-6-Hydroxywarfarin Glucuronate [extracellular space] + H+ [extracellular space] => S-6-Hydroxywarfarin Glucuronate [cytosol] + H+ [cytosol] | several | - | - | -
S_6OH_WARFte: beta-glucuronidase reaction product export S-6-Hydroxywarfarin | S-6-Hydroxywarfarin [cytosol] => S-6-Hydroxywarfarin [extracellular space] | several | - | - | -
TATt2: Glucuronate transport in via proton symport N-(2-Methyl-3-Chlorophenyl)-Anthranilic Acid | H+ [extracellular space] + N-(2-Methyl-3-Chlorophenyl)-Anthranilic Acid [extracellular space] => H+ [cytosol] + N-(2-Methyl-3-Chlorophenyl)-Anthranilic Acid [cytosol] | several | - | - | -
TGZ_GLCt2: Glucuronate transport in via proton symport Troglitazone Glucuronide | H+ [extracellular space] + Troglitazone Glucuronide [extracellular space] => H+ [cytosol] + Troglitazone Glucuronide [cytosol] | several | - | - | -
TGZte: beta-glucuronidase reaction product export Troglitazone | Troglitazone [cytosol] => Troglitazone [extracellular space] | several | - | - | -
THMabc: thiamine transport via ABC system | ATP [cytosol] + H2O [cytosol] + Thiamin [extracellular space] => ADP [cytosol] + H+ [cytosol] + phosphate [cytosol] + Thiamin [cytosol] | several | - | 1051072.7.791.peg | -
THSACMPte: beta-glucuronidase reaction product export thiomethyl-sulphoxide-conjugate-acetaminophen | thiomethyl-sulphoxide-conjugate-acetaminophen [cytosol] => thiomethyl-sulphoxide-conjugate-acetaminophen [extracellular space] | several | - | - | -
TLF_A_1Ate: beta-glucuronidase reaction product export Tolfenamic Acid 1A | Tolfenamic Acid 1A [cytosol] => Tolfenamic Acid 1A [extracellular space] | several | - | - | -
TLF_A_1Bte: beta-glucuronidase reaction product export Tolfenamic Acid 1B | Tolfenamic Acid 1B [cytosol] => Tolfenamic Acid 1B [extracellular space] | several | - | - | -
TLF_A_1Xte: beta-glucuronidase reaction product export Tolfenamic Acid 1X | Tolfenamic Acid 1X [cytosol] => Tolfenamic Acid 1X [extracellular space] | several | - | - | -
TLF_A_2Ate: beta-glucuronidase reaction product export Tolfenamic Acid 2A | Tolfenamic Acid 2A [cytosol] => Tolfenamic Acid 2A [extracellular space] | several | - | - | -
TLF_A_2te: beta-glucuronidase reaction product export Tolfenamic Acid 2 | Tolfenamic Acid 2 [cytosol] => Tolfenamic Acid 2 [extracellular space] | several | - | - | -
TLF_A_3te: beta-glucuronidase reaction product export Tolfenamic Acid 3 | Tolfenamic Acid 3 [cytosol] => Tolfenamic Acid 3 [extracellular space] | several | - | - | -
TLF_A_4te: beta-glucuronidase reaction product export Tolfenamic Acid 4 | Tolfenamic Acid 4 [cytosol] => Tolfenamic Acid 4 [extracellular space] | several | - | - | -
TLF_A_M1t2: Glucuronate transport in via proton symport N-(2-Hydroxymethyl-3-Chlorophenyl)-Anthranilic Acid | H+ [extracellular space] + N-(2-Hydroxymethyl-3-Chlorophenyl)-Anthranilic Acid [extracellular space] => H+ [cytosol] + N-(2-Hydroxymethyl-3-Chlorophenyl)-Anthranilic Acid [cytosol] | several | - | - | -
TLF_A_M2t2: Glucuronate transport in via proton symport N-(2-Hydroxymethyl-3-Chloro-4-Hydroxyphenyl)-Anthranilic Acid | H+ [extracellular space] + N-(2-Hydroxymethyl-3-Chloro-4-Hydroxyphenyl)-Anthranilic Acid [extracellular space] => H+ [cytosol] + N-(2-Hydroxymethyl-3-Chloro-4-Hydroxyphenyl)-Anthranilic Acid [cytosol] | several | - | - | -
TLF_A_M3t2: Glucuronate transport in via proton symport N-(2-Formyl-3-Chlorophenyl) Anthranilic Acid | H+ [extracellular space] + N-(2-Formyl-3-Chlorophenyl) Anthranilic Acid [extracellular space] => H+ [cytosol] + N-(2-Formyl-3-Chlorophenyl) Anthranilic Acid [cytosol] | several | - | - | -
TLF_A_M4At2: Glucuronate transport in via proton symport Tolfenamic Acid M4A | H+ [extracellular space] + Tolfenamic Acid M4A [extracellular space] => H+ [cytosol] + Tolfenamic Acid M4A [cytosol] | several | - | - | -
TLF_A_M4t2: Glucuronate transport in via proton symport N-(2-Methyl-3- Chloro-4-Hydroxyphenyl)-Anthranilic Acid | H+ [extracellular space] + N-(2-Methyl-3- Chloro-4-Hydroxyphenyl)-Anthranilic Acid [extracellular space] => H+ [cytosol] + N-(2-Methyl-3- Chloro-4-Hydroxyphenyl)-Anthranilic Acid [cytosol] | several | - | - | -
TLF_A_M5At2: Glucuronate transport in via proton symport Tolfenamic Acid M5A | H+ [extracellular space] + Tolfenamic Acid M5A [extracellular space] => H+ [cytosol] + Tolfenamic Acid M5A [cytosol] | several | - | - | -
TLF_A_M5Bt2: Glucuronate transport in via proton symport Tolfenamic Acid M5B | H+ [extracellular space] + Tolfenamic Acid M5B [extracellular space] => H+ [cytosol] + Tolfenamic Acid M5B [cytosol] | several | - | - | -
TLF_A_M6t2: Glucuronate transport in via proton symport N-(2-Carboxy-3-Chlorophenyl)-Anthranilic Acid | H+ [extracellular space] + N-(2-Carboxy-3-Chlorophenyl)-Anthranilic Acid [extracellular space] => H+ [cytosol] + N-(2-Carboxy-3-Chlorophenyl)-Anthranilic Acid [cytosol] | several | - | - | -
TLF_A_M9t2: Glucuronate transport in via proton symport N-(2-Methyl-3-Chloro-4-Metoxyphenyl)-Anthranilic Acid | H+ [extracellular space] + N-(2-Methyl-3-Chloro-4-Metoxyphenyl)-Anthranilic Acid [extracellular space] => H+ [cytosol] + N-(2-Methyl-3-Chloro-4-Metoxyphenyl)-Anthranilic Acid [cytosol] | several | - | - | -
TLF_Ate: beta-glucuronidase reaction product export Tolfenamic Acid | Tolfenamic Acid [cytosol] => Tolfenamic Acid [extracellular space] | several | - | - | -
TLMS_GLCt2: Glucuronate transport in via proton symport Telmisartan Glucuronide | H+ [extracellular space] + Telmisartan Glucuronide [extracellular space] => H+ [cytosol] + Telmisartan Glucuronide [cytosol] | several | - | - | -
TLMSte: beta-glucuronidase reaction product export Telmisartan | Telmisartan [cytosol] => Telmisartan [extracellular space] | several | - | - | -
TMACMPte: beta-glucuronidase reaction product export thiomethyl-conjugate-acetaminophen | thiomethyl-conjugate-acetaminophen [cytosol] => thiomethyl-conjugate-acetaminophen [extracellular space] | several | - | - | -
TOLCP_AC_GLCt2: Glucuronate transport in via proton symport Tolcapone N-Acetyl Amino Glucuronide | H+ [extracellular space] + Tolcapone N-Acetyl Amino Glucuronide [extracellular space] => H+ [cytosol] + Tolcapone N-Acetyl Amino Glucuronide [cytosol] | several | - | - | -
TOLCP_ACte: beta-glucuronidase reaction product export Tolcapone N-Acetyl Amino Metabolite | Tolcapone N-Acetyl Amino Metabolite [cytosol] => Tolcapone N-Acetyl Amino Metabolite [extracellular space] | several | - | - | -
TOLCP_AM_GLCt2: Glucuronate transport in via proton symport Tolcapone Amine Glucuronide | H+ [extracellular space] + Tolcapone Amine Glucuronide [extracellular space] => H+ [cytosol] + Tolcapone Amine Glucuronide [cytosol] | several | - | - | -
TOLCP_AMte: beta-glucuronidase reaction product export Tolcapone Amine Derivative | Tolcapone Amine Derivative [cytosol] => Tolcapone Amine Derivative [extracellular space] | several | - | - | -
TOLCP_GLCt2: Glucuronate transport in via proton symport Tolcapone 3-Beta-D-Glucuronide | H+ [extracellular space] + Tolcapone 3-Beta-D-Glucuronide [extracellular space] => H+ [cytosol] + Tolcapone 3-Beta-D-Glucuronide [cytosol] | several | - | - | -
TOLCPte: beta-glucuronidase reaction product export Tolcapone?è | Tolcapone [cytosol] => Tolcapone [extracellular space] | several | - | - | -
TPNOHte: beta-glucuronidase reaction product export Tempol Hydroxylamine | Tempol Hydroxylamine [cytosol] => Tempol Hydroxylamine [extracellular space] | several | - | - | -
TPNO_1GLC_4Gt2: Glucuronate transport in via proton symport Tempol 1-O-Glucuronide And 4-O-Glucoside | H+ [extracellular space] + Tempol 1-O-Glucuronide And 4-O-Glucoside [extracellular space] => H+ [cytosol] + Tempol 1-O-Glucuronide And 4-O-Glucoside [cytosol] | several | - | - | -
TPNO_4GLCt2: Glucuronate transport in via proton symport Tempol 4-O-Glucuronide | H+ [extracellular space] + Tempol 4-O-Glucuronide [extracellular space] => H+ [cytosol] + Tempol 4-O-Glucuronide [cytosol] | several | - | - | -
TPNO_4Gte: beta-glucuronidase reaction product export Tempol 4-O-Glucoside | Tempol 4-O-Glucoside [cytosol] => Tempol 4-O-Glucoside [extracellular space] | several | - | - | -
TREpts: trehalose transport via PEP:Pyr PTS | Phosphoenolpyruvate [cytosol] + Trehalose [extracellular space] => Pyruvate [cytosol] + alpha,alpha-Trehalose 6-phosphate [cytosol] | several | 2.7.1.69 | unknown genes and SESEC_RS04105 | -
TRPt2r: L-tryptophan reversible transport via proton symport | H+ [extracellular space] + L-tryptophan [extracellular space] <=> H+ [cytosol] + L-tryptophan [cytosol] | several | - | - | -
TSACMGLUCt2: Glucuronate transport in via proton symport thiomethyl-sulphoxide-acetaminophen-glucuronide | H+ [extracellular space] + thiomethyl-sulphoxide-acetaminophen-glucuronide [extracellular space] => H+ [cytosol] + thiomethyl-sulphoxide-acetaminophen-glucuronide [cytosol] | several | - | - | -
TYRt2r: L-tyrosine reversible transport via proton symport | H+ [extracellular space] + L-tyrosine [extracellular space] <=> H+ [cytosol] + L-tyrosine [cytosol] | several | - | - | -
URAt2r: uracil transport in via proton symport reversible | H+ [extracellular space] + uracil [extracellular space] <=> H+ [cytosol] + uracil [cytosol] | several | - | SESEC_RS05910 | -
VALt2r: L-valine reversible transport via proton symport | H+ [extracellular space] + L-valine [extracellular space] <=> H+ [cytosol] + L-valine [cytosol] | several | - | SESEC_RS02575 or SESEC_RS08700 | -
VALt4: L-Valine Transport in via Sodium Symport | Sodium [extracellular space] + L-valine [extracellular space] => Sodium [cytosol] + L-valine [cytosol] | several | - | 1051072.7.1825_27.peg or 1051072.7.528_27.peg | -
ZNabc: zinc transport via ABC system | ATP [cytosol] + H2O [cytosol] + Zinc [extracellular space] => ADP [cytosol] + H+ [cytosol] + phosphate [cytosol] + Zinc [cytosol] | several | 3.6.3.5 | SESEC_RS00600 and unknown gene and SESEC_RS00605 | -
r2137: Major Facilitator(MFS) TCDB:2.A.1.14.6 | Chloride [extracellular space] <=> Chloride [cytosol] | several | - | SESEC_RS04080 or SESEC_RS04050 | -
t7ACZP: 7-Aminoclonazepam transport, reversible, hypothetical reaction | 7-Aminoclonazepam [extracellular space] <=> 7-Aminoclonazepam [cytosol] | several | - | - | -
tANZP: 7-Amino Nitrozepam transport, reversible, hypothetical reaction | 7-Amino Nitrozepam [extracellular space] <=> 7-Amino Nitrozepam [cytosol] | several | - | - | -
tCZP: Clonazepam transport, reversible, hypothetical reaction | Clonazepam [extracellular space] <=> Clonazepam [cytosol] | several | - | - | -
tNCAP: Nitrosochloramphenicol transport, reversible, hypothetical reaction | Nitrosochloramphenicol [extracellular space] <=> Nitrosochloramphenicol [cytosol] | several | - | - | -
tNZP: Nitrazepam transport, reversible, hypothetical reaction | Nitrazepam, Benzalin, Neozepam [extracellular space] <=> Nitrazepam, Benzalin, Neozepam [cytosol] | several | - | - | -
CHLPHNCLte: beta-glucuronidase reaction product export Chloramphenicol | Chloramphenicol [cytosol] => Chloramphenicol [extracellular space] | several | - | - | -
tCAP: Chloramphenicol transport, reversible, hypothetical reaction | Chloramphenicol [extracellular space] <=> Chloramphenicol [cytosol] | several | - | - | -
Cuabc: Copper transport via ABC system | ATP [cytosol] + Cu2+ [extracellular space] + H2O [cytosol] => ADP [cytosol] + Cu2+ [cytosol] + H+ [cytosol] + phosphate [cytosol] | several | 3.6.3.4 | SESEC_RS02225 | -
Cut1: Copper export via ATPase | ATP [cytosol] + Cu2+ [cytosol] + H2O [cytosol] => ADP [cytosol] + Cu2+ [extracellular space] + H+ [cytosol] + phosphate [cytosol] | several | 3.6.3, 3.6.3.4 | SESEC_RS02225 | -
FOLABCCte: Folate Transport by ABCa11 | ATP [cytosol] + Folate [cytosol] + H2O [cytosol] => ADP [cytosol] + Folate [extracellular space] + H+ [cytosol] + phosphate [cytosol] | several | - | 1051072.7.2118_26.peg or 1051072.7.2119_27.peg or 1051072.7.2120_27.peg | -
FOLt: Folate Transport via Proton Symport | Folate [extracellular space] + H+ [extracellular space] <=> Folate [cytosol] + H+ [cytosol] | several | - | - | -
HST_3_GLCt2: Glucuronate transport in via proton symport Hesperetin 3-O-Glucuronide (Aglycone Of Hesperidin) | H+ [extracellular space] + Hesperetin 3-O-Glucuronide (Aglycone Of Hesperidin) [extracellular space] => H+ [cytosol] + Hesperetin 3-O-Glucuronide (Aglycone Of Hesperidin) [cytosol] | several | - | - | -
HST_3_GLCte: beta-glucuronidase reaction product export Hesperetin 3-O-Glucuronide (Aglycone Of Hesperidin) | Hesperetin 3-O-Glucuronide (Aglycone Of Hesperidin) [cytosol] => Hesperetin 3-O-Glucuronide (Aglycone Of Hesperidin) [extracellular space] | several | - | - | -
HST_7_GLCt2: Glucuronate transport in via proton symport Hesperetin 7-O-Glucuronide (Aglycone Of Hesperidin) | H+ [extracellular space] + Hesperetin 7-O-Glucuronide (Aglycone Of Hesperidin) [extracellular space] => H+ [cytosol] + Hesperetin 7-O-Glucuronide (Aglycone Of Hesperidin) [cytosol] | several | - | - | -
HST_7_GLCte: beta-glucuronidase reaction product export Hesperetin 7-O-Glucuronide (Aglycone Of Hesperidin) | Hesperetin 7-O-Glucuronide (Aglycone Of Hesperidin) [cytosol] => Hesperetin 7-O-Glucuronide (Aglycone Of Hesperidin) [extracellular space] | several | - | - | -
Kt1r: potassium transport via uniport reversible (facilitated diffusion) | potassium [extracellular space] <=> potassium [cytosol] | several | - | - | -
Kt3: potassium proton antiporter irreversible | H+ [extracellular space] + potassium [cytosol] => H+ [cytosol] + potassium [extracellular space] | several | - | SESEC_RS08685 or SESEC_RS08690 | -
MG2abc: magnesium transport via ABC system | ATP [cytosol] + H2O [cytosol] + magnesium [extracellular space] => ADP [cytosol] + H+ [cytosol] + magnesium [cytosol] + phosphate [cytosol] | several | 3.6.3.2 | - | -
MGt5: magnesium transport in/out via permease (no H+) | magnesium [cytosol] <=> magnesium [extracellular space] | several | - | SESEC_RS01735 | -
RIBABCte: D-ribose transport out via ABC system | ATP [cytosol] + H2O [cytosol] + D-ribose [cytosol] => ADP [cytosol] + H+ [cytosol] + phosphate [cytosol] + D-ribose [extracellular space] | several | - | SESEC_RS02335 and SESEC_RS02330 and SESEC_RS02340 and SESEC_RS02325 | -
RIBabc: D-ribose transport via ABC system | ATP [cytosol] + H2O [cytosol] + D-ribose [extracellular space] => ADP [cytosol] + H+ [cytosol] + phosphate [cytosol] + D-ribose [cytosol] | several | 3.6.3.17 | SESEC_RS02335 and SESEC_RS02325 and SESEC_RS02330 and SESEC_RS02340 | -
TLF_A_M5t2: Glucuronate transport in via proton symport N-(2-Methyl-3-Chloro-5-Hydroxyphenyl)-Anthranilic Acid | H+ [extracellular space] + N-(2-Methyl-3-Chloro-5-Hydroxyphenyl)-Anthranilic Acid [extracellular space] => H+ [cytosol] + N-(2-Methyl-3-Chloro-5-Hydroxyphenyl)-Anthranilic Acid [cytosol] | several | - | - | -
TLF_A_M5te: beta-glucuronidase reaction product export N-(2-Methyl-3-Chloro-5-Hydroxyphenyl)-Anthranilic Acid | N-(2-Methyl-3-Chloro-5-Hydroxyphenyl)-Anthranilic Acid [cytosol] => N-(2-Methyl-3-Chloro-5-Hydroxyphenyl)-Anthranilic Acid [extracellular space] | several | - | - | -